Tyrosine metabolism in Enterobacter asburiae LF7a
Subsystem of AGORA2 Enterobacter asburiae LF7a, a genome-scale metabolic model of Enterobacter asburiae LF7a, version 2.01. It holds 15 reactions and 29 genes.

- 3,4-Dihydroxymandelaldehyde + H+ + NADH ⇌ 3,4-Dihydroxyphenylethyleneglycol + NAD+ in the cytosol. 3, 4-Dihydroxyphenylethyleneglycol:NAD+ Oxidoreductase (EC 1.1.1.1), encoded by g.27062.CDS.2460 or g.27062.CDS.4165 or g.27062.CDS.339 or g.27062.CDS.2540 or g.27062.CDS.4395 or g.27062.CDS.2050 or g.27062.CDS.2527 or g.27062.CDS.609.
- 3-Hydroxyphenylacetate + H+ + NADH + O2 → (3,4-dihydroxyphenyl)acetate + H2O + NAD+ in the cytosol. 3-Hydroxyphenylacetate,NADH:oxygen oxidoreductase (3-hydroxylating) (EC 1.14.13.3), encoded by g.27062.CDS.683.
- (3,4-dihydroxyphenyl)acetate + O2 → 5-Carboxymethyl-2-hydroxymuconate semialdehyde + H+ in the cytosol. 3,4-dihydroxyphenylacetate 2,3-dioxygenase (EC 1.13.11.15), encoded by g.27062.CDS.44 or g.27062.CDS.44.
- 5-Carboxymethyl-2-hydroxymuconate semialdehyde + H2O + NAD+ → 5-Carboxymethyl-2-hydroxymuconate + 2 H+ + NADH in the cytosol. 4 carboxy 2 hydroxymuconate 6 semialdehyde dehydrogenase (EC 1.1.1.312), encoded by g.27062.CDS.453.
- 5-Carboxymethyl-2-hydroxymuconate ⇌ 5-Carboxy-2-oxohept-3-enedioate in the cytosol. 5 carboxymethyl 2 hydroxymuconate delta isomerase (EC 5.3.3.10), encoded by g.27062.CDS.173.
- 5-Carboxy-2-oxohept-3-enedioate + H+ → 2-Hydroxyhepta-2-4-dienedioate + CO2 in the cytosol. 5 carboxy 2 oxohept 3 enedioate decarboxylation (EC 4.1.1.68), encoded by g.27062.CDS.356.
- 2-Hydroxyhepta-2-4-dienedioate ⇌ 2-Oxohept-3-ene-1,7-dioate in the cytosol. 2-hydroxyhepta-2,4-diene-1,7-dioate isomerase (EC 4.1.1.68), encoded by g.27062.CDS.356.
- 2-Oxohept-3-ene-1,7-dioate + H2O → 2,4-Dihydroxyhept-2-enedioate in the cytosol. 2-oxo-hept-3-ene-1,7-dioate hydratase (EC 4.2.1.-), encoded by g.27062.CDS.65.
- 4-hydroxyphenylacetate + H+ + NADH + O2 → (3,4-dihydroxyphenyl)acetate + H2O + NAD+ in the cytosol. 4-hydroxyphenylacetate,nadh[c]:oxygen oxidoreductase (3-hydroxylating) (EC 1.14.13.3), encoded by g.27062.CDS.683.
- L-Arogenate + NAD+ ⇌ CO2 + NADH + L-tyrosine in the cytosol. Arogenate dehydrogenase (NAD+) (EC 1.3.1.43), encoded by 640513.3.3458_10_23.peg.
- S-Adenosyl-L-methionine + NADPH + L-tyrosine ⇌ 5-Deoxyadenosine + H+ + Iminoglycine + L-methionine + NADP+ + p-Cresol in the cytosol. 2-iminoacetate synthase, encoded by 640513.3.383.peg.
- 2-Oxoglutarate + L-tyrosine ⇌ 3-(4-hydroxyphenyl)pyruvate + L-glutamate in the cytosol. Tyrosine Transaminase (EC 2.6.1.1, 2.6.1.5, 2.6.1.57, 2.6.1.9), encoded by 640513.3.1122_21.peg or 640513.3.1132_21.peg or 640513.3.1603_21.peg or 640513.3.2263_21.peg or 640513.3.2471_21.peg or 640513.3.2941_20.peg or 640513.3.3958_21.peg or 640513.3.453_16.peg or 640513.3.663_21.peg or 640513.3.664_21.peg or 640513.3.666_21.peg.
- NAD+ + Prephenate → 3-(4-hydroxyphenyl)pyruvate + CO2 + NADH in the cytosol. prephenate dehydrogenase (EC 1.3.1.12), encoded by 640513.3.3458_10_23.peg.
- NADP+ + Prephenate → 3-(4-hydroxyphenyl)pyruvate + CO2 + NADPH in the cytosol. PrephenateNADP+ oxidoreductase(decarboxylating) (EC 1.3.1.13), encoded by g.27062.CDS.3779.
- H2O + O2 + Tyramine → (4-hydroxyphenyl)acetaldehyde + Hydrogen peroxide + Ammonium in the cytosol. Tyramine:Oxygen Oxidoreductase (Deaminating) (Flavin-Containing) (Cytosol) (EC 1.4.3.21, 1.4.3.4, 1.4.9.2, 1.4.99.4), encoded by g.27062.CDS.2517.

Genes: 640513.3.383.peg, g.27062.CDS.2460, g.27062.CDS.4165, g.27062.CDS.339, g.27062.CDS.2540, g.27062.CDS.4395, g.27062.CDS.2050, g.27062.CDS.2527, g.27062.CDS.609, g.27062.CDS.683, g.27062.CDS.453, g.27062.CDS.356, g.27062.CDS.173, g.27062.CDS.44, 640513.3.3458_10_23.peg, g.27062.CDS.65, g.27062.CDS.3779, g.27062.CDS.2517, 640513.3.1122_21.peg, 640513.3.1132_21.peg, 640513.3.1603_21.peg, 640513.3.2263_21.peg, 640513.3.2471_21.peg, 640513.3.2941_20.peg, 640513.3.3958_21.peg, 640513.3.453_16.peg, 640513.3.663_21.peg, 640513.3.664_21.peg, 640513.3.666_21.peg